L-phenylalanine biosynthesis in Armatimonas rosea

Class: Amino-acid biosynthesis. Proteins placed by automatic annotation (unreviewed entries).

Sub-pathway: phenylpyruvate from prephenate
Step 1 of 1: prephenate dehydratase (EC 4.2.1.51); chorismate mutase (EC 5.4.99.5). Genes: HNQ39_001211 (A0A7W9SNK4)
  prephenate + H(+) = 3-phenylpyruvate + CO2 + H2O [RHEA:21648]
  chorismate = prephenate [RHEA:13897]
